Gut microbiome atlas model msp_1141: Butanoate metabolism
Organism: [Mycoplasma] sp. CAG:877 (metagenomic species pangenome msp_1141)
5 reactions.
The model file names no subsystems; reactions are grouped by the subsystem or pathway that their identifiers have in BiGG, VMH, KEGG or MetaCyc, so a group may be only a fragment of its pathway.

- NADH + H+ + 4-Oxobutanoate => NAD + 4-Hydroxybutanoate in the cytosol. 4-Hydroxybutanoate:NAD+ oxidoreductase (EC 1.1.1.61), no gene assigned.
- Acetyl-CoA + 4-Hydroxybutanoate <=> Acetate + 4-Hydroxybutyryl-CoA in the cytosol. acetyl-CoA: 4-hydroxybutanoate CoA transferase (EC 2.8.3.-), no gene assigned.
- 4-Hydroxybutyryl-CoA <=> H2O + 3-Butenoyl-CoA in the cytosol. 4-hydroxybutyryl-CoA dehydratase (EC 4.2.1.120), no gene assigned.
- 3-Butenoyl-CoA <=> Crotonyl-CoA in the cytosol. Vinylacetyl-CoA delta3-delta2-isomerase (EC 5.3.3.3), no gene assigned.
- NADH + H+ + DTYL => NAD + ACTN in the cytosol. Acetoin:NAD+ oxidoreductase (EC 1.1.1.5, 1.1.1.4), no gene assigned.